Cellular respiration > tricarboxylic acid cycle > 2-oxoglutarate dehydrogenase complex > component E2
Zostera marina, MapMan bin assignment (PLAZA 5.0)

Identifier: 2.3.4.2
Parent bin: Cellular respiration > tricarboxylic acid cycle > 2-oxoglutarate dehydrogenase complex

Genes assigned to this bin (1):
- Zosma05g22820
